Organism: Zea mays
Source: MapMan bin assignment (PLAZA 5.0)

Genes assigned to this bin (1):
- LOC100384210 (uncharacterized LOC100384210)

MapMan bin: Cell wall organisation > cell wall proteins > hydroxyproline-rich glycoprotein activities > extensin activities > extensin glycosylation > extensin serine O-alpha-galactosyltransferase
Identifier: 21.4.1.3.3.1
Parent bin: Cell wall organisation > cell wall proteins > hydroxyproline-rich glycoprotein activities > extensin activities > extensin glycosylation
